# Amino acid metabolism > shikimate group amino acid biosynthesis > shikimate pathway > shikimate kinase

Organism: Zea mays
Source: MapMan bin assignment (MapMan store resource 537)

Genes assigned to this bin (4):
- LOC100191326 (Shikimate kinase 1 chloroplastic)
- LOC100283304 (shikimate kinase)
- LOC100283991 (shikimate kinase family protein)
- LOC100286040 (shikimate kinase)

Identifier: 4.5.1.4
Parent bin: Amino acid metabolism > shikimate group amino acid biosynthesis > shikimate pathway
